Sucrose biosynthesis in Gloeobacter violaceus PCC 7421

Class: Glycan biosynthesis. Proteins placed by automatic annotation (unreviewed entries).

Sub-pathway: sucrose from D-fructose 6-phosphate and UDP-alpha-D-glucose
Step 2 of 2: sucrose-phosphate phosphatase (EC 3.1.3.24). Genes: gll3839 (Q7NEP0)
  sucrose 6(F)-phosphate + H2O = sucrose + phosphate [RHEA:19289]
